Organism: Microbacterium oxydans. Proteins placed by automatic annotation (unreviewed entries).

Sub-pathway: N(2)-acetyl-L-ornithine from L-glutamate
Step 1 of 4: amino-acid N-acetyltransferase (EC 2.3.1.1); glutamate N-acetyltransferase (EC 2.3.1.35). Genes: argJ (RS83_02512, A0A0F0L7A4)
  L-glutamate + acetyl-CoA = N-acetyl-L-glutamate + CoA + H(+) [RHEA:24292]
  N(2)-acetyl-L-ornithine + L-glutamate = N-acetyl-L-glutamate + L-ornithine [RHEA:15349]
Step 2 of 4: acetylglutamate kinase (EC 2.7.2.8). Genes: argB (RS83_02513, A0A0F0L8L9)
  N-acetyl-L-glutamate + ATP = N-acetyl-L-glutamyl 5-phosphate + ADP [RHEA:14629]
Step 3 of 4: N-acetyl-gamma-glutamyl-phosphate reductase (EC 1.2.1.38). Genes: argC (RS83_02511, A0A0F0L769)
  N-acetyl-L-glutamate 5-semialdehyde + phosphate + NADP(+) = N-acetyl-L-glutamyl 5-phosphate + NADPH + H(+) [RHEA:21588]
Step 4 of 4: acetylornithine transaminase (EC 2.6.1.11). Genes: argD_2 (RS83_02514, A0A0F0L9S3)
  N(2)-acetyl-L-ornithine + 2-oxoglutarate = N-acetyl-L-glutamate 5-semialdehyde + L-glutamate [RHEA:18049]

Sub-pathway: carbamoyl phosphate from bicarbonate
Step 1 of 1: carbamoyl-phosphate synthase (glutamine-hydrolyzing) (EC 6.3.5.5). Genes: carA (RS83_02979, A0A0F0L5F3)
  hydrogencarbonate + L-glutamine + 2 ATP + H2O = carbamoyl phosphate + L-glutamate + 2 ADP + phosphate + 2 H(+) [RHEA:18633]
  L-glutamine + H2O = L-glutamate + NH4(+) [RHEA:15889]
Step 1 of 1: carbamoyl-phosphate synthase (glutamine-hydrolyzing) (EC 6.3.5.5); carbamoyl-phosphate synthase (ammonia) (EC 6.3.4.16). Genes: carB_2 (RS83_02980, A0A0F0L6I0)
  hydrogencarbonate + L-glutamine + 2 ATP + H2O = carbamoyl phosphate + L-glutamate + 2 ADP + phosphate + 2 H(+) [RHEA:18633]
  hydrogencarbonate + NH4(+) + 2 ATP = carbamoyl phosphate + 2 ADP + phosphate + 2 H(+) [RHEA:18029]

Sub-pathway: L-arginine from L-ornithine and carbamoyl phosphate
Step 2 of 3: argininosuccinate synthase (EC 6.3.4.5). Genes: argG (RS83_00277, A0A0F0LFU6)
  L-citrulline + L-aspartate + ATP = 2-(N(omega)-L-arginino)succinate + AMP + diphosphate + H(+) [RHEA:10932]
Step 3 of 3: argininosuccinate lyase (EC 4.3.2.1). Genes: argH (RS83_02516, A0A0F0L774)
  2-(N(omega)-L-arginino)succinate = fumarate + L-arginine [RHEA:24020]

Pathway: L-arginine biosynthesis (amino-acid biosynthesis) in Microbacterium oxydans.
